Pyrimidine metabolism in Selenomonadaceae bacterium UBA2829 (metagenomic species pangenome msp_0994)
Subsystem of Gut microbiome atlas model msp_0994, a genome-scale metabolic model of Selenomonadaceae bacterium UBA2829 (metagenomic species pangenome msp_0994). It holds 42 reactions.
The model file names no subsystems; reactions are grouped by the subsystem or pathway that their identifiers have in BiGG, VMH, KEGG or MetaCyc, so a group may be only a fragment of its pathway.

1. rxn00107, EC 2.7.4.6
   ATP + 2'-Deoxy-5-hydroxymethylcytidine-5'-diphosphate <-> ADP + 2'-Deoxy-5-hydroxymethylcytidine-5'-triphosphate  (cytosol)

2. ATP:nucleoside-diphosphate phosphatransferase, EC 2.7.4.6
   ATP + UDP <-> ADP + UTP  (cytosol)

3. UTP:cytidine 5'-phosphotransferase, EC 2.7.1.48
   UTP + Cytidine -> UDP + CMP  (cytosol)

4. UTP:ammonia ligase(ADP-forming), EC 6.3.4.2
   ATP + NH3 + UTP <-> ADP + Phosphate + CTP + 2 H+  (cytosol)

5. ATP:nucleoside-diphosphate phosphatransferase, EC 2.7.4.6
   ATP + CDP <-> ADP + CTP  (cytosol)

6. UTP:ammonia ligase(ADP-forming), EC 6.3.4.2
   H2O + ATP + L-Glutamine + UTP -> ADP + Phosphate + L-Glutamate + CTP + 2 H+  (cytosol)

7. UTP:uridine 5'-phosphotransferase, EC 2.7.1.48
   UTP + Uridine -> UDP + UMP  (cytosol)

8. ATP:nucleoside-phosphate phosphotransferase, EC 2.7.4.4, 2.7.4.14, 2.7.4.22, 2.7.4.-
   ATP + UMP <-> ADP + UDP  (cytosol)

9. Uridine 5'-monophosphate phosphohydrolase, EC 3.1.3.5, 3.1.3.5
   H2O + UMP -> Phosphate + H+ + Uridine  (cytosol)

10. ATP:uridine 5'-phosphotransferase, EC 2.7.1.48
   ATP + Uridine -> ADP + UMP  (cytosol)

11. Orotidine-5'-phosphate carboxy-lyase, EC 4.1.1.23
   H+ + Orotidylic acid <-> CO2 + UMP  (cytosol)

12. GTP:uridine 5'-phosphotransferase, EC 2.7.1.48
   GTP + Uridine -> GDP + UMP  (cytosol)

13. ITP:uridine 5'-phosphotransferase, EC 2.7.1.48
   ITP + Uridine -> IDP + UMP  (cytosol)

14. Uridine:orthophosphate ribosyltransferase, EC 2.4.2.2, 2.4.2.3
   Phosphate + H+ + Uridine <-> Uracil + Ribose 1-phosphate  (cytosol)

15. UMP:pyrophosphate phosphoribosyltransferase, EC 2.4.2.9
   Uracil + PRPP -> PPi + UMP  (cytosol)

16. deoxyuridine:orthophosphate 2-deoxy-D-ribosyltransferase, EC 2.4.2.1, 2.4.2.4, 2.4.2.23, 2.4.2.2
   Phosphate + H+ + Deoxyuridine <-> Uracil + deoxyribose-1-phosphate  (cytosol)

17. Thymidine:orthophosphate deoxyribosyltransferase, EC 2.4.2.4
   Phosphate + H+ + Thymidine <-> Thymine + deoxyribose-1-phosphate  (cytosol)

18. Cytidine:orthophosphate alpha-D-ribosyltransferase, EC 2.4.2.2
   Phosphate + H+ + Cytidine <-> Cytosine + Ribose 1-phosphate  (cytosol)

19. dGTP:uridine 5'-phosphotransferase, EC 2.7.1.48
   dGTP + Uridine -> UMP + dGDP  (cytosol)

20. dUTP:uridine 5'-phosphotransferase, EC 2.7.1.48
   Uridine + dUTP -> UMP + dUDP  (cytosol)

21. ATP:dTMP phosphotransferase, EC 2.7.4.4, 2.7.4.9
   ATP + dUMP <-> ADP + dUDP  (cytosol)

22. ATP:nucleoside-diphosphate phosphatransferase, EC 2.7.4.6
   ATP + dUDP <-> ADP + dUTP  (cytosol)

23. dUTP nucleotidohydrolase, EC 3.6.1.19, 3.6.1.23
   H2O + dUTP -> PPi + dUMP  (cytosol)

24. 5'-nucleotidase (dUMP), EC 3.1.3.5, 3.1.3.5
   H2O + dUMP -> Phosphate + H+ + Deoxyuridine  (cytosol)

25. ATP:deoxyuridine 5'-phosphotransferase, EC 2.7.1.21
   ATP + Deoxyuridine -> ADP + dUMP  (cytosol)

26. dUTP:cytidine 5'-phosphotransferase, EC 2.7.1.48
   dUTP + Cytidine -> CMP + dUDP  (cytosol)

27. Ribonucleotide reductase: UTP, EC 1.17.4.2
   UTP + trdrd -> H2O + dUTP + trdox  (cytosol)

28. Cytidine-5'-monophosphate phosphohydrolase, EC 3.1.3.5, 3.1.3.5
   H2O + CMP -> Phosphate + H+ + Cytidine  (cytosol)

29. ATP:cytidine 5'-phosphotransferase, EC 2.7.1.48
   ATP + Cytidine -> ADP + CMP  (cytosol)

30. GTP:cytidine 5'-phosphotransferase, EC 2.7.1.48
   GTP + Cytidine -> GDP + CMP  (cytosol)

31. ITP:cytidine 5'-phosphotransferase, EC 2.7.1.48
   ITP + Cytidine -> CMP + IDP  (cytosol)

32. Cytidine aminohydrolase, EC 3.5.4.5
   H2O + H+ + Cytidine -> NH3 + Uridine  (cytosol)

33. dGTP:cytidine 5'-phosphotransferase, EC 2.7.1.48
   dGTP + Cytidine -> CMP + dGDP  (cytosol)

34. ATP:CMP phosphotransferase, EC 2.7.4.14
   ATP + CMP <-> ADP + CDP  (cytosol)

35. Carbon-dioxide:L-glutamine amido-ligase (ADP-forming,, EC 6.3.5.5
   H2O + 2 ATP + L-Glutamine + H2CO3 -> 2 ADP + Phosphate + L-Glutamate + H+ + Carbamoylphosphate  (cytosol)

36. Carbamoyl-phosphate:L-aspartate carbamoyltransferase, EC 2.1.3.2
   L-Aspartate + Carbamoylphosphate -> Phosphate + 2 H+ + N-Carbamoyl-L-aspartate  (cytosol)

37. (S)-Dihydroorotate amidohydrolase, EC 3.5.2.3
   H2O + S-Dihydroorotate <-> H+ + N-Carbamoyl-L-aspartate  (cytosol)

38. (S)-Dihydroorotate:(acceptor) oxidoreductase, EC 1.3.1.14, 1.3.99.11, 1.3.3.2
   NADH + H+ + Orotate -> NAD + S-Dihydroorotate  (cytosol)

39. Orotidine-5'-phosphate:pyrophosphate phosphoribosyltransferase, EC 2.4.2.10
   PRPP + Orotate -> PPi + Orotidylic acid  (cytosol)

40. ATP:dTMP phosphotransferase, EC 2.7.4.12, 2.7.4.9
   ATP + dTMP <-> ADP + dTDP  (cytosol)

41. Deoxycytidine aminohydrolase, EC 3.5.4.14, 3.5.4.5
   H2O + H+ + Deoxycytidine -> NH3 + Deoxyuridine  (cytosol)

42. TRDR, EC 1.6.4.5, 1.8.1.9
   NADP + trdrd -> NADPH + H+ + trdox  (cytosol)